One subsystem of Path2Models BMID000000141343, a genome-scale metabolic model of Delftia sp. (strain Cs1-4): 33 reactions and 92 genes.
The model assigns no subsystems; reactions are grouped by the KEGG pathway of their KEGG reaction, so a group may be only a fragment of its pathway. Arrows are two-way because the pipeline did not curate directions.

reaction | equation | compartment | EC | gene rule | PMID
D-fructose-1,6-bisphosphate D-glyceraldehyde-3-phosphate-lyase (glycerone-phosphate-forming) | D-fructofuranose 1,6-bisphosphate(4-) <=> D-glyceraldehyde 3-phosphate + glycerone phosphate | intracellular | 4.1.2.13 | DelCs14_2366 or DelCs14_5591 or MetaCyc_GH2F_5674_MONOMER | -
ATP:glycerone phosphotransferase | H(+) + ADP + glycerone phosphate <=> ATP + glycerone | intracellular | 2.7.1.29 | DelCs14_2226 or MetaCyc_GH2F_2273_MONOMER | -
ATP:D-fructose-6-phosphate 1-phosphotransferase | H(+) + D-fructofuranose 1,6-bisphosphate(4-) + ADP <=> ATP + beta-D-fructofuranose 6-phosphate(2-) | intracellular | 2.7.1.11 | DelCs14_1360 or DelCs14_3511 or MetaCyc_GH2F_1384_MONOMER | -
D-Fructose-1,6-bisphosphate 1-phosphohydrolase | H2O + D-fructofuranose 1,6-bisphosphate(4-) <=> beta-D-fructofuranose 6-phosphate(2-) + phosphate | intracellular | 3.1.3.11 | DelCs14_3511 or DelCs14_1360 or MetaCyc_GH2F_3564_MONOMER | -
3-Phosphoserine:2-oxoglutarate aminotransferase | 2-oxoglutarate + O-phospho-L-serine <=> 3-phospho-hydroxypyruvate + L-glutamate | intracellular | 2.6.1.52 | DelCs14_2137 or MetaCyc_GH2F_2180_MONOMER | -
3-Phospho-D-glycerate:NAD+ 2-oxidoreductase | H(+) + NADH(2-) + 3-phospho-hydroxypyruvate <=> 3-phospho-D-glycerate + NAD(+) | intracellular | 1.1.1.95 | DelCs14_0360 or DelCs14_0804 or DelCs14_2574 or DelCs14_3273 or DelCs14_5129 or MetaCyc_GH2F_361_MONOMER or MetaCyc_GH2F_821_MONOMER or MetaCyc_GH2F_2621_MONOMER or MetaCyc_GH2F_5211_MONOMER | -
2-Phospho-D-glycerate 2,3-phosphomutase | 3-phospho-D-glycerate <=> 2-phospho-D-glycerate | intracellular | 5.4.2.1, 5.4.2.4 | DelCs14_4827 or DelCs14_5279 or MetaCyc_GH2F_543_MONOMER or MetaCyc_GH2F_931_MONOMER or MetaCyc_GH2F_5361_MONOMER | -
2-phospho-D-glycerate hydro-lyase (phosphoenolpyruvate-forming) | H2O + phosphoenolpyruvate <=> 2-phospho-D-glycerate | intracellular | 4.2.1.11 | DelCs14_1504 or DelCs14_3413 or MetaCyc_GH2F_1529_MONOMER or MetaCyc_GH2F_3466_MONOMER | -
ATP:(R)-glycerate 2-phosphotransferase | H(+) + 2-phospho-D-glycerate + ADP <=> D-glycerate + ATP | intracellular | 2.7.1.165, 2.7.1.31 | MetaCyc_GH2F_4644_MONOMER | -
D-Glycerate:NAD+ 2-oxidoreductase | H(+) + NADH(2-) + 3-hydroxypyruvate <=> D-glycerate + NAD(+) | intracellular | 1.1.1.26, 1.1.1.29, 1.1.1.79, 1.1.1.81 | DelCs14_0623 or DelCs14_0958 or DelCs14_4569 or DelCs14_5105 | -
(S)-malate:NAD+ oxidoreductase | H(+) + NADH(2-) + oxaloacetate <=> NAD(+) + (S)-malate | intracellular | 1.1.1.299, 1.1.1.37, 1.1.1.38 | DelCs14_4230 or MetaCyc_GH2F_3633_MONOMER | -
(S)-Malate:CoA ligase (ADP-forming) | CoA + ATP + (S)-malate <=> (S)-malyl-CoA + ADP + phosphate | intracellular | 6.2.1.9 | MetaCyc_GH2F_5740_MONOMER | -
(3S)-3-carboxy-3-hydroxypropanoyl-CoA glyoxylate-lyase (acetyl-CoA-forming) | acetyl-CoA(4-) + glyoxylate <=> (S)-malyl-CoA | intracellular | 4.1.3.24 | MetaCyc_GH2F_1654_MONOMER | -
Formate:NAD+ oxidoreductase | formate + NAD(+) <=> NADH(2-) + CO(2) | intracellular | 1.2.1.2 | DelCs14_3330 or DelCs14_3331 or DelCs14_3332 or DelCs14_3333 or DelCs14_4778 or DelCs14_4779 or MetaCyc_GH2F_3384_MONOMER or MetaCyc_GH2F_3385_MONOMER or MetaCyc_GH2F_4857_MONOMER or MetaCyc_GH2F_4858_MONOMER | -
phosphate:oxaloacetate carboxy-lyase (adding phosphate;phosphoenolpyruvate-forming) | H(+) + oxaloacetate + phosphate <=> CO(2) + H2O + phosphoenolpyruvate | intracellular | 4.1.1.31 | DelCs14_4455 or DelCs14_0116 | -
carbon-monoxide,water:ferredoxin oxidoreductase | CO(2) + reduced ferredoxin <=> oxidized ferredoxin + H2O + carbon monoxide(1+) | intracellular | 1.2.7.4 | DelCs14_2872 or DelCs14_2873 or DelCs14_4437 or DelCs14_4439 | -
carbon monoxide dehydrogenase/acetyl-CoA synthase (CODH/ACS) | H(+) + acetyl-CoA(4-) + 5,6,7,8-tetrahydromethanopterin(3-) <=> CoA + 5-methyl-5,6,7,8-tetrahydromethanopterin + carbon monoxide(1+) | intracellular | 1.2.7.4, 1.2.99.2, 2.1.1.245, 2.3.1.-, 2.3.1.169 | DelCs14_2872 or DelCs14_2873 or DelCs14_4437 or DelCs14_4439 | -
pyruvate:ferredoxin 2-oxidoreductase (CoA-acetylating) | H(+) + CO(2) + reduced ferredoxin + acetyl-CoA(4-) <=> CoA + oxidized ferredoxin + pyruvate | intracellular | 1.2.7.-, 1.2.7.1 | DelCs14_2782 or DelCs14_2819 or DelCs14_2820 or DelCs14_2821 or DelCs14_3326 or DelCs14_4164 or MetaCyc_GH2F_3778_MONOMER or MetaCyc_GH2F_5774_MONOMER | -
ATP:pyruvate,water phosphotransferase | H2O + pyruvate + ATP <=> 2 H(+) + AMP + phosphoenolpyruvate + phosphate | intracellular | 2.7.9.2 | DelCs14_1548 or DelCs14_5596 or MetaCyc_GH2F_1573_MONOMER | -
formate:NADP+ oxidoreductase | formate + NADP(+) <=> CO(2) + NADPH | intracellular | 1.2.1.2, 1.2.1.43 | DelCs14_3330 or DelCs14_3331 or DelCs14_3332 or DelCs14_3333 or DelCs14_4778 or DelCs14_4779 or MetaCyc_GH2F_3384_MONOMER or MetaCyc_GH2F_3385_MONOMER or MetaCyc_GH2F_4858_MONOMER | -
S-(hydroxymethyl)glutathione dehydrogenase | H(+) + NADH(2-) + S-formylglutathionate(1-) <=> S-(hydroxymethyl)glutathione(1-) + NAD(+) | intracellular | 1.-.-.-, 1.1.1.284 | DelCs14_4242 | -
S-(hydroxymethyl)glutathione synthase | formaldehyde + glutathione <=> S-(hydroxymethyl)glutathione(1-) | intracellular | 4.4.1.22 | - | -
methanol:NAD+ oxidoreductase | H(+) + NADH(2-) + formaldehyde <=> methanol + NAD(+) | intracellular | 1.1.1.244 | DelCs14_2486 or DelCs14_2581 or MetaCyc_GH2F_3470_MONOMER | -
Methanol:oxygen oxidereductase | hydrogen peroxide + formaldehyde <=> methanol + dioxygen | intracellular | 1.1.3.13 | DelCs14_2486 or DelCs14_2581 | -
methanol:ferricytochrome-c oxidoreductase | 2 H(+) + 2 ferrocytochrome c + formaldehyde <=> methanol + 2 ferricytochrome c | intracellular | 1.1.2.7 | DelCs14_2486 or DelCs14_2581 | -
O-phospho-L-serine phosphohydrolase | H2O + O-phospho-L-serine <=> L-serine + phosphate | intracellular | 3.1.3.2, 3.1.3.26, 3.1.3.3, 3.1.3.8 | DelCs14_3901 or MetaCyc_GH2F_3963_MONOMER | -
L-Serine:glyoxylate aminotransferase | L-serine + glyoxylate <=> glycine + 3-hydroxypyruvate | intracellular | 2.6.1.45 | DelCs14_3665 or DelCs14_1896 or DelCs14_3098 or DelCs14_3103 or MetaCyc_GH2F_3719_MONOMER | -
5,10-Methylenetetrahydrofolate:glycine hydroxymethyltransferase | (6R)-5,10-methylenetetrahydrofolate + H2O + glycine <=> L-serine + (6S)-5,6,7,8-tetrahydrofolate | intracellular | 2.1.2.1 | DelCs14_1896 or DelCs14_3098 or DelCs14_3103 or DelCs14_2503 or MetaCyc_GH2F_1920_MONOMER or MetaCyc_GH2F_3150_MONOMER or MetaCyc_GH2F_3155_MONOMER | -
5,10-methylenetetrahydromethanopterin:glycine hydroxymethyltransferase | H2O + glycine + 5,10-methylenetetrahydromethanopterin(3-) <=> L-serine + 5,6,7,8-tetrahydromethanopterin(3-) | intracellular | 2.1.2.-, 2.1.2.1 | DelCs14_1896 or DelCs14_3098 or DelCs14_3103 | -
acetyl-CoA:phosphate acetyltransferase | CoA + acetyl phosphate(2-) <=> acetyl-CoA(4-) + phosphate | intracellular | 2.3.1.8 | DelCs14_4710 or DelCs14_5782 or MetaCyc_GH2F_856_MONOMER or MetaCyc_GH2F_5865_MONOMER | -
Acetate:CoA ligase (AMP-forming) | diphosphate(3-) + AMP + acetyl-CoA(4-) <=> CoA + acetate + ATP | intracellular | 6.2.1.1 | DelCs14_4005 or DelCs14_4879 or MetaCyc_GH2F_4067_MONOMER or MetaCyc_GH2F_4958_MONOMER | -
ATP:acetate phosphotransferase | acetyl phosphate(2-) + ADP <=> acetate + ATP | intracellular | 2.7.2.1, 2.7.2.15 | DelCs14_5783 or MetaCyc_GH2F_5866_MONOMER | -
S-Formylglutathione hydrolase | H2O + S-formylglutathionate(1-) <=> H(+) + formate + glutathione | intracellular | 3.1.2.12 | DelCs14_4243 or MetaCyc_GH2F_4317_MONOMER | -

Genes: DelCs14_2366, DelCs14_5591, MetaCyc_GH2F_5674_MONOMER, DelCs14_1504, DelCs14_3413, MetaCyc_GH2F_1529_MONOMER, MetaCyc_GH2F_3466_MONOMER, DelCs14_4827, DelCs14_5279, MetaCyc_GH2F_543_MONOMER, MetaCyc_GH2F_931_MONOMER, MetaCyc_GH2F_5361_MONOMER, DelCs14_1360, DelCs14_3511, MetaCyc_GH2F_1384_MONOMER, MetaCyc_GH2F_3564_MONOMER, DelCs14_4005, DelCs14_4879, MetaCyc_GH2F_4067_MONOMER, MetaCyc_GH2F_4958_MONOMER, DelCs14_4230, MetaCyc_GH2F_3633_MONOMER, DelCs14_3665, DelCs14_1896, DelCs14_3098, DelCs14_3103, MetaCyc_GH2F_3719_MONOMER, DelCs14_0360, DelCs14_0804, DelCs14_2574, DelCs14_3273, DelCs14_5129, MetaCyc_GH2F_361_MONOMER, MetaCyc_GH2F_821_MONOMER, MetaCyc_GH2F_2621_MONOMER, MetaCyc_GH2F_5211_MONOMER, DelCs14_2137, MetaCyc_GH2F_2180_MONOMER, DelCs14_3901, MetaCyc_GH2F_3963_MONOMER, DelCs14_2503, MetaCyc_GH2F_1920_MONOMER, MetaCyc_GH2F_3150_MONOMER, MetaCyc_GH2F_3155_MONOMER, DelCs14_0623, DelCs14_0958, DelCs14_4569, DelCs14_5105, DelCs14_4710, DelCs14_5782, MetaCyc_GH2F_856_MONOMER, MetaCyc_GH2F_5865_MONOMER, DelCs14_5783, MetaCyc_GH2F_5866_MONOMER, DelCs14_2226, MetaCyc_GH2F_2273_MONOMER, DelCs14_4455, DelCs14_0116, DelCs14_1548, DelCs14_5596, MetaCyc_GH2F_1573_MONOMER, DelCs14_3330, DelCs14_3331, DelCs14_3332, DelCs14_3333, DelCs14_4778, DelCs14_4779, MetaCyc_GH2F_3384_MONOMER, MetaCyc_GH2F_3385_MONOMER, MetaCyc_GH2F_4857_MONOMER, MetaCyc_GH2F_4858_MONOMER, DelCs14_2872, DelCs14_2873, DelCs14_4437, DelCs14_4439, DelCs14_4243, MetaCyc_GH2F_4317_MONOMER, DelCs14_4242, DelCs14_2486, DelCs14_2581, MetaCyc_GH2F_3470_MONOMER, DelCs14_2782, DelCs14_2819, DelCs14_2820, DelCs14_2821, DelCs14_3326, DelCs14_4164, MetaCyc_GH2F_3778_MONOMER, MetaCyc_GH2F_5774_MONOMER, MetaCyc_GH2F_5740_MONOMER, MetaCyc_GH2F_1654_MONOMER, MetaCyc_GH2F_4644_MONOMER

Subsystem: Methane metabolism